Protein biosynthesis > mRNA quality control > NGD No-Go Decay > peptidyl-tRNA hydrolase (VMS1)
Setaria viridis, MapMan bin assignment (PLAZA 5.0)

Identifier: 17.3.3.3
Parent bin: Protein biosynthesis > mRNA quality control > NGD No-Go Decay

Genes assigned to this bin (1):
- LOC117863948 (uncharacterized LOC117863948)
